7-cyano-7-deazaguanine biosynthesis in Streptococcus troglodytae

Class: Purine metabolism. Proteins placed by automatic annotation (unreviewed entries).

Member: 6-carboxytetrahydropterin synthase (EC 4.1.2.50). Genes: SRT_11820 (A0A1L7LJS3)
  7,8-dihydroneopterin 3'-triphosphate + H2O = 6-carboxy-5,6,7,8-tetrahydropterin + triphosphate + acetaldehyde + 2 H(+) [RHEA:27966]
Member: 7-carboxy-7-deazaguanine synthase (EC 4.3.99.3). Genes: exsD (SRT_11830, A0A1L7LJR9)
  6-carboxy-5,6,7,8-tetrahydropterin + H(+) = 7-carboxy-7-carbaguanine + NH4(+) [RHEA:27974]
Member: 7-cyano-7-deazaguanine synthase (EC 6.3.4.20). Genes: queC (SRT_11810, A0A1L7LK84)
  7-carboxy-7-carbaguanine + NH4(+) + 2 ATP = 7-cyano-7-carbaguanine + 2 AMP + 2 diphosphate + 2 H(+) [RHEA:27982]
